Path2Models BMID000000142631: Tyrosine metabolism
Organism: Candidatus Kinetoplastibacterium blastocrithidii (ex Strigomonas culicis)
3 reactions and 3 genes.
The model assigns no subsystems; reactions are grouped by the KEGG pathway of their KEGG reaction, so a group may be only a fragment of its pathway. Arrows are two-way because the pipeline did not curate directions.

- 2-oxoglutarate + L-tyrosine zwitterion ⇌ 3-(4-hydroxyphenyl)pyruvate + L-glutamate in the intracellular. L-tyrosine:2-oxoglutarate aminotransferase (EC 2.6.1.1, 2.6.1.5, 2.6.1.57, 2.6.1.9), encoded by CKBE_00188 or CKBE_00544 or CKBE_00371. KEGG R00734.
- H(+) + H2O + dioxygen + L-tyrosine zwitterion ⇌ H(+) + NH4(+) + 3-(4-hydroxyphenyl)pyruvate + hydrogen peroxide in the intracellular. L-Tyrosine:oxygen oxidoreductase (deaminating) (EC 1.4.3.2), encoded by CKBE_00188 or CKBE_00371 or CKBE_00544. KEGG R00729.
- pyruvate + L-tyrosine zwitterion ⇌ 3-(4-hydroxyphenyl)pyruvate + L-alanine zwitterion in the intracellular. L-tyrosine:pyruvate aminotransferase (EC 2.6.1.58), encoded by CKBE_00188 or CKBE_00371 or CKBE_00544. KEGG R09254.

Genes: CKBE_00188, CKBE_00544, CKBE_00371